Organism: Brassica napus
Source: MapMan bin assignment (PLAZA 5.0)

Genes assigned to this bin (229):
A02p18360, A03p17710, A02p29960, A07p44360, A09p15220, C02p09510, C04p07530, C09p65620, A03p53100, A04p14910, C06p34550, A08p23410, A01p42200, C09p18470, A07p30080, C04p46320, C02p56680, A07p38970, C06p47220, C09p58400, C09p18590, C09p25280, A05p15060, C03p80310, C09p64710,
A02p28900, BNapus_Darmor_BZH_scaffold_78p00660, A09p15210, C07p33920, A04p12610, A09p20640, A02p04610, A09p22370, A02p29940, A09p40590, A08p27810, C03p82060, C03p92060, C06p40220, C02p23230, C04p48970, A03p34260, C09p28630, C04p18210, C06p47230, C09p58440, A09p27140, A02p33390, A09p18590, A09p15320,
C05p16000, C02p51350, A06p12120, A05p43200, BNapus_Darmor_BZH_scaffold_38p02530, A08p21520, A08p14360, A08p30820, C07p33800, C09p34260, C06p34530, C09p58550, A10p30510, C03p79680, C03p05660, A03p08770, C07p53040, A06p06350, C03p22280, C03p83940, C07p22290, C03p82210, C06p53160, C02p46070, C05p56490,
C09p16640, A01p22320, A04p14620, C08p32760, A01p41090, A05p16490, C07p50410, A03p10030, A02p29980, A03p29910, A01p41050, A08p22560, C09p70970, C03p79640, C09p27680, C09p16690, C05p62920, A07p33660, C05p63060, A02p04850, A07p31600, A02p04570, C09p09470, C06p47180, A02p04590,
C05p62930, A03p04930, A06p13500, A10p21550, C07p29680, C09p16650, C08p43790, A02p04580, A04p24540, C06p47210, A09p16280, A03p34820, C03p56370, C09p16840, C01p18400, A03p53080, A02p04390, C03p76990, C09p18490, C02p10410, A09p22350, C02p30430, C06p34560, C09p28640, C03p82010,
C01p18610, C03p10750, C09p28600, A08p14630, C07p50440, A01p41320, A01p23770, C02p24490, C03p42410, BNapus_Darmor_BZH_scaffold_78p00620, C04p48520, BNapus_Darmor_BZH_scaffold_78p00540, A07p20820, A02p37590, C08p22470, C03p79630, C03p55840, C06p19980, A02p35300, C06p34610, C02p05050, C05p07750, C07p48290, C08p28250, C03p10340,
C06p47130, C03p41700, C08p22520, A04p14660, C06p17360, C02p09830, BNapus_Darmor_BZH_scaffold_78p00590, C01p35550, C03p22780, C03p79620, C06p34490, C03p10220, A03p34430, C09p22120, A07p39000, C09p58330, C02p09240, C02p09530, C02p54030, A08p22110, A09p60310, A03p05450, A03p04920, A08p15550, A04p19450,
C02p47470, A09p21510, C09p20350, C02p09500, A03p51900, C09p19790, A09p44590, C04p29740, A07p39020, A09p40600, C09p18400, C04p61420, A09p13910, C02p05480, A01p41120, C02p47400, C06p47200, A07p38960, C03p79580, C09p34470, C03p06360, C02p09810, A08p22550, C07p51500, A09p17780,
C05p23530, A02p33340, A01p41170, A04p06070, C04p46330, C04p46740, A09p13780, A02p28980, C09p18480, A04p14570, A02p30000, A02p05300, A09p15230, C05p23460, C02p51300, A02p37540, A02p01270, C07p09890, C02p45100, C04p29620, A04p14590, C09p27380, C07p33790, A08p27780, C08p18100,
C09p18410, A09p21600, A09p22360, BNapus_Darmor_BZH_scaffold_78p00390

MapMan bin: External stimuli response > pathogen > effector-triggered immunity (ETI) network > TNL-mediated effector-triggered immunity > effector receptor (NLR)
Identifier: 26.9.2.1.1
Parent bin: External stimuli response > pathogen > effector-triggered immunity (ETI) network > TNL-mediated effector-triggered immunity
